S-adenosylmethioninamine biosynthesis in Brachypteracias leptosomus

Class: Amine and polyamine biosynthesis. Proteins placed by automatic annotation (unreviewed entries).

Sub-pathway: S-adenosylmethioninamine from S-adenosyl-L-methionine
Step 1 of 1: adenosylmethionine decarboxylase (EC 4.1.1.50). Genes: Amd1 (BRALEP_R04034, A0A7L2VE23)
  S-adenosyl-L-methionine + H(+) = S-adenosyl 3-(methylsulfanyl)propylamine + CO2 [RHEA:15981]
